Integrated stress response (ISR) signaling pathway - Janibacter indicus
KEGG pathway jte04156
Organism: Janibacter indicus (Prokaryotes > Bacteria > Actinomycetota > Janibacter)
Projected from a reference pathway through KEGG orthologs, so not all of it need apply to this organism.
Class: Cellular Processes > Cell growth and death

Genes
  ASJ30_02660: tRNA-Met [K14230]
  ASJ30_03710: tRNA-Met [K14230]
  ASJ30_09385: tRNA-Met [K14230]
  dnaK (ASJ30_14435): Fe-S protein assembly chaperone HscA [K04043]
  groEL (ASJ30_01815): molecular chaperone GroEL [K04077; EC 5.6.1.7]
  groEL (ASJ30_12005): molecular chaperone GroEL [K04077; EC 5.6.1.7]
